Organism: Sinobaca qinghaiensis. Proteins placed by automatic annotation (unreviewed entries).

Sub-pathway: (S)-dihydroorotate from bicarbonate
Step 1 of 3: carbamoyl-phosphate synthase (glutamine-hydrolyzing) (EC 6.3.5.5); glutaminase (EC 3.5.1.2). Genes: carA (ATL39_1130, A0A419V6F9), carA (ATL39_1304, A0A419V6J4)
  hydrogencarbonate + L-glutamine + 2 ATP + H2O = carbamoyl phosphate + L-glutamate + 2 ADP + phosphate + 2 H(+) [RHEA:18633]
  L-glutamine + H2O = L-glutamate + NH4(+) [RHEA:15889]
Step 1 of 3: carbamoyl-phosphate synthase (glutamine-hydrolyzing) (EC 6.3.5.5); carbamoyl-phosphate synthase (ammonia) (EC 6.3.4.16). Genes: carB (ATL39_1129, A0A419V637), carB (ATL39_1303, A0A419V6J1)
  hydrogencarbonate + L-glutamine + 2 ATP + H2O = carbamoyl phosphate + L-glutamate + 2 ADP + phosphate + 2 H(+) [RHEA:18633]
  hydrogencarbonate + NH4(+) + 2 ATP = carbamoyl phosphate + 2 ADP + phosphate + 2 H(+) [RHEA:18029]
Step 2 of 3: aspartate carbamoyltransferase (EC 2.1.3.2). Genes: pyrB (ATL39_1132, A0A419V620)
  carbamoyl phosphate + L-aspartate = N-carbamoyl-L-aspartate + phosphate + H(+) [RHEA:20013]
Step 3 of 3: dihydroorotase (EC 3.5.2.3). Genes: pyrC (ATL39_1131, A0A419V619)
  (S)-dihydroorotate + H2O = N-carbamoyl-L-aspartate + H(+) [RHEA:24296]

Sub-pathway: orotate from (S)-dihydroorotate (NAD(+) route)
Step 1 of 1: dihydroorotate dehydrogenase (NAD(+)) (EC 1.3.1.14). Genes: pyrD (ATL39_1127, A0A419V655)
  (S)-dihydroorotate + NAD(+) = orotate + NADH + H(+) [RHEA:13513]
  (S)-dihydroorotate + A = orotate + AH2 [RHEA:18073]

Sub-pathway: UMP from orotate
Step 1 of 2: orotate phosphoribosyltransferase (EC 2.4.2.10). Genes: pyrE (ATL39_1125, A0A419V687)
  orotidine 5'-phosphate + diphosphate = orotate + 5-phospho-alpha-D-ribose 1-diphosphate [RHEA:10380]
Step 2 of 2: orotidine-5'-phosphate decarboxylase (EC 4.1.1.23). Genes: pyrF (ATL39_1126, A0A419V6B6)
  orotidine 5'-phosphate + H(+) = UMP + CO2 [RHEA:11596]

Not placed at a step:
Other members. Genes: pyrK (ATL39_1128, A0A419V644)

Pathway: UMP biosynthesis via de novo pathway (pyrimidine metabolism) in Sinobaca qinghaiensis.
